Nucleotide Salvage Pathway in Pseudonocardia ammonioxydans CGMCC 4 1877
Subsystem of EMBL GEMs Pseudonocardia ammonioxydans CGMCC 4 1877, a genome-scale metabolic model of Pseudonocardia ammonioxydans CGMCC 4 1877. It holds 100 reactions and 74 genes.
The model file names no subsystems; reactions are grouped by the subsystem or pathway that their identifiers have in BiGG, VMH, KEGG or MetaCyc, so a group may be only a fragment of its pathway.

1. Adenylate kinase (ADK1), EC 2.7.4.3
   AMP + ATP ⇌ 2 ADP  (cytosol)
   Genes: WP_093335317.1

2. Adentylate kinase (GTP) (ADK3), EC 2.7.4.4
   AMP + GTP ⇌ ADP + GDP  (cytosol)
   Genes: WP_093335317.1

3. Adenylate cyclase (ADNCYC), EC 4.6.1.1
   ATP → CAMP + Diphosphate  (cytosol)
   Genes: WP_093337799.1 or WP_093345325.1 or WP_093350605.1

4. 3',5'-cyclic-nucleotide phosphodiesterase (PDE1), EC 3.1.4.53
   CAMP + H2O → AMP + H+  (cytosol)
   Genes: WP_093339697.1

5. AMP nucleosidase (AMPN), EC 3.2.2.4
   AMP + H2O → Adenine + Alpha-D-Ribose 5-phosphate  (cytosol)
   Genes: WP_093339913.1

6. Adenine deaminase (ADD), EC 3.5.4.2
   Adenine + H+ + H2O → Hypoxanthine + Ammonium  (cytosol)
   Genes: WP_093344379.1 or WP_093348052.1

7. Hypoxanthine dehydrogenase (HXAND), EC 1.17.1.4
   H2O + Hypoxanthine + Nicotinamide adenine dinucleotide → H+ + Nicotinamide adenine dinucleotide - reduced + Xanthine  (cytosol)
   Genes: WP_093336130.1 or WP_093348769.1 or WP_093353922.1

8. Purine-nucleoside phosphorylase (Xanthosine) (PUNP7), EC 2.4.2.1
   Phosphate + Xanthosine ⇌ Alpha-D-Ribose 1-phosphate + Xanthine  (cytosol)
   Genes: WP_093340657.1

9. Purine-nucleoside phosphorylase (Adenosine) (PUNP1), EC 2.4.2.1
   Adenosine + Phosphate ⇌ Adenine + Alpha-D-Ribose 1-phosphate  (cytosol)
   Genes: WP_093340657.1

10. Adenine phosphoribosyltransferase (ADPT), EC 2.4.2.8
   Adenine + 5-Phospho-alpha-D-ribose 1-diphosphate → AMP + Diphosphate  (cytosol)
   Genes: WP_093344817.1

11. Purine-nucleoside phosphorylase (Deoxyadenosine) (PUNP2), EC 2.4.2.1
   Deoxyadenosine + Phosphate ⇌ 2-Deoxy-D-ribose 1-phosphate + Adenine  (cytosol)
   Genes: WP_093340657.1

12. Purine-nucleoside phosphorylase (Deoxyguanosine) (PUNP4), EC 2.4.2.4
   Deoxyguanosine + Phosphate ⇌ 2-Deoxy-D-ribose 1-phosphate + Guanine  (cytosol)
   Genes: WP_093340657.1

13. Purine-nucleoside phosphorylase (Deoxyinosine) (PUNP6), EC 2.4.2.4
   Deoxyinosine + Phosphate ⇌ 2-Deoxy-D-ribose 1-phosphate + Hypoxanthine  (cytosol)
   Genes: WP_093340657.1

14. Thymidine phosphorylase (TMDPP), EC 2.4.2.4
   Phosphate + Thymidine ⇌ 2-Deoxy-D-ribose 1-phosphate + Thymine  (cytosol)
   Genes: WP_093340643.1

15. Hypoxanthine phosphoribosyltransferase (Hypoxanthine) (HXPRT), EC 2.4.2.8
   Hypoxanthine + 5-Phospho-alpha-D-ribose 1-diphosphate → IMP + Diphosphate  (cytosol)
   Genes: WP_093336407.1

16. 5'-nucleotidase (IMP) (NTD11), EC 3.1.3.5
   H2O + IMP → Inosine + Phosphate  (cytosol)
   Genes: WP_093336422.1 or WP_093344396.1

17. Purine-nucleoside phosphorylase (Inosine) (PUNP5), EC 2.4.2.15
   Inosine + Phosphate ⇌ Hypoxanthine + Alpha-D-Ribose 1-phosphate  (cytosol)
   Genes: WP_093340657.1

18. Purine-nucleoside phosphorylase (Guanosine) (PUNP3), EC 2.4.2.15
   Guanosine + Phosphate ⇌ Guanine + Alpha-D-Ribose 1-phosphate  (cytosol)
   Genes: WP_093340657.1

19. Guanine deaminase (GUAD), EC 3.5.4.3
   Guanine + H+ + H2O → Ammonium + Xanthine  (cytosol)
   Genes: WP_093348641.1 or WP_093348774.1

20. Xanthine dehydrogenase (XAND), EC 1.17.1.4
   H2O + Nicotinamide adenine dinucleotide + Xanthine → H+ + Nicotinamide adenine dinucleotide - reduced + Urate  (cytosol)
   Genes: WP_093336130.1 or WP_093344325.1 or WP_093348769.1 or WP_093353922.1

21. Guanine phosphoribosyltransferase (GUAPRT), EC 2.4.2.8
   Guanine + 5-Phospho-alpha-D-ribose 1-diphosphate → GMP + Diphosphate  (cytosol)
   Genes: WP_093344817.1

22. Guanylate kinase (GMP:ATP) (GK1), EC 2.7.4.8
   ATP + GMP ⇌ ADP + GDP  (cytosol)
   Genes: WP_093344479.1

23. 5'-nucleotidase (GMP) (NTD9), EC 3.1.3.5
   GMP + H2O → Guanosine + Phosphate  (cytosol)
   Genes: WP_093336422.1 or WP_093344396.1

24. Pyrimidine-nucleoside phosphorylase (uracil) (PYNP2r), EC 2.4.2.3
   Phosphate + Uridine ⇌ Alpha-D-Ribose 1-phosphate + Uracil  (cytosol)
   Genes: WP_093348519.1

25. Pyrimidine oxygenase (PYROX)
   H+ + Nicotinamide adenine dinucleotide - reduced + O2 + Uracil → Nicotinamide adenine dinucleotide + Ureidoacrylate peracid  (cytosol)
   Genes: (WP_093339932.1 and WP_093346385.1) or (WP_093339932.1 and WP_093356518.1) or (WP_093346385.1 and WP_093355628.1)

26. Peroxyureidoacrylate hydrolase (URACPAH), EC 3.5.1.110
   H2O + Ureidoacrylate peracid → Carbamate + H+ + Peroxyaminoacrylate  (cytosol)
   Genes: WP_093342939.1 or WP_093357225.1

27. Carbamate deaminase (CBMD), EC 4.2.1.104
   Carbamate + 2 H+ → CO2 + Ammonium  (cytosol)
   Genes: none (spontaneous)

28. Peroxyaminoacrylate reductase (POAACR)
   Nicotinamide adenine dinucleotide - reduced + Peroxyaminoacrylate → 3-Aminoacrylate + H2O + Nicotinamide adenine dinucleotide  (cytosol)
   Genes: WP_093356558.1

29. 3-aminoacrylate hydrolase (3AMACHYD), EC 3.5.1.-
   3-Aminoacrylate + H+ + H2O → Malonate semialdehyde + Ammonium  (cytosol)
   Genes: WP_093353839.1

30. Uracil phosphoribosyltransferase (UPPRT), EC 2.4.2.9
   5-Phospho-alpha-D-ribose 1-diphosphate + Uracil → Diphosphate + UMP  (cytosol)
   Genes: WP_093340649.1 or WP_093344489.1

31. 5'-nucleotidase (UMP) (NTD2), EC 3.1.3.5
   H2O + UMP → Phosphate + Uridine  (cytosol)
   Genes: WP_093336422.1 or WP_093339859.1 or WP_093344396.1 or WP_093357208.1

32. Uridine kinase  ATPUridine (URIK1), EC 2.7.1.48
   ATP + Uridine → ADP + H+ + UMP  (cytosol)
   Genes: WP_093336643.1

33. UMP kinase (UMPK), EC 2.7.4.4
   ATP + UMP ⇌ ADP + UDP  (cytosol)
   Genes: WP_093337994.1 or WP_093341908.1 or WP_093354216.1

34. Uridine kinase (GTP:Uridine) (URIK2), EC 2.7.1.48
   GTP + Uridine → GDP + H+ + UMP  (cytosol)
   Genes: WP_093336643.1

35. ATP amine hydrolysis (spontaneous) (ATPHs), EC 3.5.4.18
   ATP + H+ + H2O → ITP + Ammonium  (cytosol)
   Genes: none (spontaneous)

36. Adentylate kinase (ITP) (ADK4)
   AMP + ITP ⇌ ADP + IDP  (cytosol)
   Genes: WP_093335317.1

37. Nucleoside-triphosphatase (ITP) (NTP10), EC 3.6.1.5
   H2O + ITP → H+ + IDP + Phosphate  (cytosol)
   Genes: WP_093340792.1

38. Nucleoside triphosphate pyrophosphorylase (itp) (NTPP9), EC 3.6.1.8
   H2O + ITP → H+ + IMP + Diphosphate  (cytosol)
   Genes: WP_093340338.1

39. Cytosine deaminase (CSND), EC 3.5.4.1
   Cytosine + H+ + H2O → Ammonium + Uracil  (cytosol)
   Genes: WP_093348007.1 or WP_093348432.1

40. Cytidylate kinase (CMP) (CYTK1), EC 2.7.4.25
   ATP + CMP ⇌ ADP + CDP  (cytosol)
   Genes: WP_093341908.1

41. Nucleoside-diphosphate kinase (ATP:CDP) (NDPK3), EC 2.7.4.6
   ATP + CDP ⇌ ADP + CTP  (cytosol)
   Genes: WP_093349770.1

42. Nucleoside-triphosphatase (CTP) (NTP5), EC 3.6.1.5
   CTP + H2O → CDP + H+ + Phosphate  (cytosol)
   Genes: WP_093340792.1

43. Ribonucleoside-diphosphate reductase (CDP) (RNDR3), EC 1.17.4.1
   CDP + Reduced thioredoxin → DCDP + H2O + Oxidized thioredoxin  (cytosol)
   Genes: WP_093337371.1 or WP_093347236.1 or WP_093350745.1 or (WP_093335917.1 and WP_093336553.1)

44. Cytidylate kinase (dCMP) (CYTK2), EC 2.7.4.25
   ATP + DCMP ⇌ ADP + DCDP  (cytosol)
   Genes: WP_093341908.1

45. Nucleoside-diphosphate kinase (ATP:dCDP) (NDPK7), EC 2.7.4.6
   ATP + DCDP ⇌ ADP + DCTP  (cytosol)
   Genes: WP_093349770.1

46. DCTP deaminase (DCTPD), EC 3.5.4.13
   DCTP + H+ + H2O → DUTP + Ammonium  (cytosol)
   Genes: WP_093341661.1

47. DUTP diphosphatase (DUTPDP), EC 3.6.1.23
   DUTP + H2O → DUMP + H+ + Diphosphate  (cytosol)
   Genes: WP_093340098.1

48. 5'-nucleotidase (dUMP) (NTD1), EC 3.1.3.89
   DUMP + H2O → Deoxyuridine + Phosphate  (cytosol)
   Genes: WP_093336422.1 or WP_093339859.1 or WP_093344396.1 or WP_093357208.1

49. Deoxyuridine kinase (ATP:Deoxyuridine) (DURIK1), EC 2.7.1.21
   ATP + Deoxyuridine → ADP + DUMP + H+  (cytosol)

50. Thymidylate synthase (TMDS), EC 2.1.1.45
   DUMP + 5,10-Methylenetetrahydrofolate → 7,8-Dihydrofolate + DTMP  (cytosol)
   Genes: WP_093336540.1 or WP_093337532.1

51. DTMP kinase (DTMPK), EC 2.7.4.9
   ATP + DTMP ⇌ ADP + DTDP  (cytosol)
   Genes: WP_093340751.1 or WP_093341518.1

52. Nucleoside-diphosphate kinase (ATP:dTDP) (NDPK4), EC 2.7.4.6
   ATP + DTDP ⇌ ADP + DTTP  (cytosol)
   Genes: WP_093349770.1

53. Nucleoside triphosphate pyrophosphorylase (dttp) (NTPP7), EC 3.6.1.19
   DTTP + H2O → DTMP + H+ + Diphosphate  (cytosol)
   Genes: WP_093352898.1

54. 5'-nucleotidase (dTMP) (NTD5), EC 3.1.3.89
   DTMP + H2O → Phosphate + Thymidine  (cytosol)
   Genes: WP_093336422.1 or WP_093339859.1 or WP_093344396.1 or WP_093357208.1

55. Thymidine kinase (ATP:thymidine) (TMDK1), EC 2.7.1.21
   ATP + Thymidine → ADP + DTMP + H+  (cytosol)

56. Uridylate kinase (dUMP) (URIDK2r), EC 2.7.4.9
   ATP + DUMP ⇌ ADP + DUDP  (cytosol)
   Genes: WP_093337994.1 or WP_093354216.1

57. Nucleoside-diphosphate kinase (ATP:dUDP) (NDPK6), EC 2.7.4.6
   ATP + DUDP ⇌ ADP + DUTP  (cytosol)
   Genes: WP_093349770.1

58. Nucleoside triphosphate pyrophosphorylase (dctp) (NTPP3), EC 3.6.1.65
   DCTP + H2O → DCMP + H+ + Diphosphate  (cytosol)
   Genes: WP_093339418.1 or WP_093352898.1

59. 5'-nucleotidase (dCMP) (NTD3), EC 3.1.3.89
   DCMP + H2O → Deoxycytidine + Phosphate  (cytosol)
   Genes: WP_093336422.1 or WP_093344396.1

60. Nucleoside triphosphate pyrophosphorylase (ctp) (NTPP4), EC 3.6.1.8
   CTP + H2O → CMP + H+ + Diphosphate  (cytosol)
   Genes: WP_093339418.1 or WP_093352898.1

61. Diguanylate cyclase (DGUNC)
   2 GTP → 2 Diphosphate + Cyclic diguanosine monophosphate  (cytosol)
   Genes: WP_093336910.1 or WP_093337767.1 or WP_093340641.1 or WP_093340798.1 or WP_093343232.1 or WP_093350381.1 or WP_093350384.1 or WP_093352275.1 or WP_093353858.1 or WP_093353863.1

62. GTP diphosphohydrolase (GTPH1), EC 3.6.1.5
   GTP + 2 H2O → GMP + 2 H+ + 2 Phosphate  (cytosol)
   Genes: WP_093344813.1

63. GTP amine hydrolysis (spontaneous) (GTPHs)
   GTP + H+ + H2O → Ammonium + XTP  (cytosol)
   Genes: none (spontaneous)

64. Nucleoside triphosphate pyrophosphorylase (xtp) (NTPP11), EC 3.6.1.66
   H2O + XTP → H+ + Diphosphate + Xanthosine 5'-phosphate  (cytosol)
   Genes: WP_093340338.1

65. 5'-nucleotidase (XMP) (NTD10), EC 3.1.3.5
   H2O + Xanthosine 5'-phosphate → Phosphate + Xanthosine  (cytosol)
   Genes: WP_093336422.1 or WP_093344396.1

66. Guanylate cyclase (GUACYC), EC 4.6.1.2
   GTP → 3',5'-Cyclic GMP + Diphosphate  (cytosol)
   Genes: WP_093337799.1

67. 3',5'-cyclic-nucleotide phosphodiesterase (PDE4), EC 3.1.4.35
   3',5'-Cyclic GMP + H2O → GMP + H+  (cytosol)
   Genes: WP_093339697.1

68. Linear diguanylate phosphodiesterase (LDGUNPD)
   H2O + 5-Phosphoguanylyl(3->5)guanosine → 2 GMP + H+  (cytosol)

69. Nucleoside-diphosphate kinase (ATP:GDP) (NDPK1), EC 2.7.4.6
   ATP + GDP ⇌ ADP + GTP  (cytosol)
   Genes: WP_093349770.1

70. Nucleoside-diphosphate kinase (ATP:UDP) (NDPK2), EC 2.7.4.6
   ATP + UDP ⇌ ADP + UTP  (cytosol)
   Genes: WP_093349770.1

71. Nucleoside triphosphate pyrophosphorylase (utp) (NTPP8), EC 3.6.1.8
   H2O + UTP → H+ + Diphosphate + UMP  (cytosol)
   Genes: WP_093352898.1

72. Nicotinate-nucleotide adenylyltransferase (NNATr), EC 2.7.7.18
   ATP + H+ + Nicotinate D-ribonucleotide ⇌ Deamino-NAD+ + Diphosphate  (cytosol)
   Genes: WP_093349658.1

73. 5'-nucleotidase (CMP) (NTD4), EC 3.1.3.91
   CMP + H2O → Cytidine + Phosphate  (cytosol)
   Genes: WP_093336422.1 or WP_093344396.1

74. Cytidine deaminase (CYTD), EC 3.5.4.5
   Cytidine + H+ + H2O → Ammonium + Uridine  (cytosol)
   Genes: WP_093340896.1

75. ATP:cytidine 5'-phosphotransferase (CYTDK1), EC 2.7.1.48
   ATP + Cytidine → ADP + CMP + H+  (cytosol)
   Genes: WP_093336643.1

76. Cytidine kinase (GTP) (CYTDK2), EC 2.7.1.48
   Cytidine + GTP → CMP + GDP + H+  (cytosol)
   Genes: WP_093336643.1

77. 5'-nucleotidase (AMP) (NTD7), EC 3.1.3.5
   AMP + H2O → Adenosine + Phosphate  (cytosol)
   Genes: WP_093336422.1 or WP_093344396.1

78. Adenosine deaminase (ADA), EC 3.5.4.4
   Adenosine + H+ + H2O → Inosine + Ammonium  (cytosol)
   Genes: WP_093340645.1

79. Adenosine kinase (ADNK1), EC 2.7.1.74
   Adenosine + ATP → ADP + AMP + H+  (cytosol)
   Genes: WP_093338625.1

80. Nucleoside-triphosphatase (GTP) (NTP3), EC 3.6.5.6
   GTP + H2O → GDP + H+ + Phosphate  (cytosol)
   Genes: WP_093340792.1

81. Nucleoside triphosphate pyrophosphorylase (gtp) (NTPP2), EC 3.6.1.8
   GTP + H2O → GMP + H+ + Diphosphate  (cytosol)
   Genes: WP_093352898.1 or WP_093353982.1

82. Nucleoside triphosphate pyrophosphorylase (atp) (NTPP6), EC 3.6.1.8
   ATP + H2O → AMP + H+ + Diphosphate  (cytosol)
   Genes: WP_093352898.1

83. Nucleoside triphosphate tripolyhydrolase (NTPTP2)
   GTP + H2O → Guanosine + Inorganic triphosphate  (cytosol)
   Genes: WP_093342777.1

84. Ribonucleoside-diphosphate reductase (ADP) (RNDR1), EC 1.17.4.1
   ADP + Reduced thioredoxin → DADP + H2O + Oxidized thioredoxin  (cytosol)
   Genes: WP_093337371.1 or WP_093347236.1 or WP_093350745.1 or (WP_093335917.1 and WP_093336553.1)

85. Deoxyadenylate kinase (DADK), EC 2.7.4.3
   ATP + DAMP ⇌ ADP + DADP  (cytosol)
   Genes: WP_093350885.1

86. Nucleoside-diphosphate kinase (ATP:dADP) (NDPK8), EC 2.7.4.6
   ATP + DADP ⇌ ADP + DATP  (cytosol)
   Genes: WP_093349770.1

87. DATP amine hydrolysis (spontaneous) (DATPHs)
   DATP + H+ + H2O → DITP + Ammonium  (cytosol)
   Genes: none (spontaneous)

88. Nucleoside triphosphate pyrophosphorylase (ditp) (NTPP10), EC 3.6.1.66
   DITP + H2O → DIMP + H+ + Diphosphate  (cytosol)
   Genes: WP_093340338.1

89. 5'-nucleotidase (dIMP) (NTD12)
   DIMP + H2O → Deoxyinosine + Phosphate  (cytosol)
   Genes: WP_093336422.1 or WP_093344396.1

90. Nucleoside triphosphate pyrophosphorylase (datp) (NTPP5), EC 3.6.1.19
   DATP + H2O → DAMP + H+ + Diphosphate  (cytosol)
   Genes: WP_093352898.1

91. 5'-nucleotidase (dAMP) (NTD6), EC 3.1.3.89
   DAMP + H2O → Deoxyadenosine + Phosphate  (cytosol)
   Genes: WP_093336422.1 or WP_093344396.1

92. Ribonucleoside-diphosphate reductase (GDP) (RNDR2), EC 1.17.4.1
   GDP + Reduced thioredoxin → DGDP + H2O + Oxidized thioredoxin  (cytosol)
   Genes: WP_093337371.1 or WP_093347236.1 or WP_093350745.1 or (WP_093335917.1 and WP_093336553.1)

93. Deoxyguanylate kinase (dGMP:ATP) (DGK1), EC 2.7.4.8
   ATP + DGMP ⇌ ADP + DGDP  (cytosol)
   Genes: WP_093344479.1

94. Nucleoside-diphosphate kinase (ATP:dGDP) (NDPK5), EC 2.7.4.6
   ATP + DGDP ⇌ ADP + DGTP  (cytosol)
   Genes: WP_093349770.1

95. Nucleoside triphosphate pyrophosphorylase (dgtp) (NTPP1), EC 3.6.1.19
   DGTP + H2O → DGMP + H+ + Diphosphate  (cytosol)
   Genes: WP_093352898.1 or WP_093353982.1

96. 5'-nucleotidase (dGMP) (NTD8), EC 3.1.3.89
   DGMP + H2O → Deoxyguanosine + Phosphate  (cytosol)
   Genes: WP_093336422.1 or WP_093344396.1

97. Nucleoside triphosphate tripolyhydrolase (NTPTP1), EC 3.1.5.1
   DGTP + H2O → Deoxyguanosine + Inorganic triphosphate  (cytosol)
   Genes: WP_093342777.1

98. Ribonucleoside-diphosphate reductase (UDP) (RNDR4), EC 1.17.4.1
   Reduced thioredoxin + UDP → DUDP + H2O + Oxidized thioredoxin  (cytosol)
   Genes: WP_093337371.1 or WP_093347236.1 or WP_093350745.1 or (WP_093335917.1 and WP_093336553.1)

99. Ribonucleoside-triphosphate reductase (ATP) (flavodoxin) (RNTR1c)
   ATP + Flavodoxin (reduced) - obsolete → DATP + H2O + Flavodoxin (oxidized) - obsolete  (cytosol)

100. Ribonucleoside-triphosphate reductase (GTP) (flavodoxin) (RNTR2c)
   GTP + Flavodoxin (reduced) - obsolete → DGTP + H2O + Flavodoxin (oxidized) - obsolete  (cytosol)